Heme O biosynthesis in Flavisolibacter tropicus

Class: Porphyrin-containing compound metabolism. Proteins placed by automatic annotation (unreviewed entries).

Sub-pathway: heme O from protoheme
Step 1 of 1: heme o synthase (EC 2.5.1.141). Genes: ctaB (SY85_16855, A0A172TYG1)
  heme b + (2E,6E)-farnesyl diphosphate + H2O = Fe(II)-heme o + diphosphate [RHEA:28070]
